Isopentenyl diphosphate biosynthesis via DXP pathway in Parahaliea maris

Class: Isoprenoid biosynthesis. Proteins placed by automatic annotation (unreviewed entries).

Sub-pathway: isopentenyl diphosphate from 1-deoxy-D-xylulose 5-phosphate
Step 1 of 6: 1-deoxy-D-xylulose-5-phosphate reductoisomerase (EC 1.1.1.267). Genes: dxr (FV139_15310, A0A5C8ZX04)
  2-C-methyl-D-erythritol 4-phosphate + NADP(+) = 1-deoxy-D-xylulose 5-phosphate + NADPH + H(+) [RHEA:13717]
Step 2 of 6: 2-C-methyl-D-erythritol 4-phosphate cytidylyltransferase (EC 2.7.7.60). Genes: ispD (FV139_05730, A0A5C9A577)
  2-C-methyl-D-erythritol 4-phosphate + CTP + H(+) = 4-CDP-2-C-methyl-D-erythritol + diphosphate [RHEA:13429]
Step 3 of 6: 4-(cytidine 5'-diphospho)-2-C-methyl-D-erythritol kinase (EC 2.7.1.148). Genes: ispE (FV139_02520, A0A5C9A8C9)
  4-CDP-2-C-methyl-D-erythritol + ATP = 4-CDP-2-C-methyl-D-erythritol 2-phosphate + ADP + H(+) [RHEA:18437]
Step 4 of 6: 2-C-methyl-D-erythritol 2,4-cyclodiphosphate synthase (EC 4.6.1.12). Genes: ispF (FV139_05735, A0A5C9A8J5)
  4-CDP-2-C-methyl-D-erythritol 2-phosphate = 2-C-methyl-D-erythritol 2,4-cyclic diphosphate + CMP [RHEA:23864]
Step 5 of 6: (E)-4-hydroxy-3-methylbut-2-enyl-diphosphate synthase (flavodoxin) (EC 1.17.7.3). Genes: ispG (FV139_04775, A0A5C9A6L5)
  (2E)-4-hydroxy-3-methylbut-2-enyl diphosphate + oxidized [flavodoxin] + H2O + 2 H(+) = 2-C-methyl-D-erythritol 2,4-cyclic diphosphate + reduced [flavodoxin] [RHEA:43604]
Step 6 of 6: 4-hydroxy-3-methylbut-2-enyl diphosphate reductase (EC 1.17.7.4). Genes: ispH (FV139_16645, A0A5C8ZSC3)
  dimethylallyl diphosphate + 2 oxidized [2Fe-2S]-[ferredoxin] + H2O = (2E)-4-hydroxy-3-methylbut-2-enyl diphosphate + 2 reduced [2Fe-2S]-[ferredoxin] + 2 H(+) [RHEA:24825]
  isopentenyl diphosphate + 2 oxidized [2Fe-2S]-[ferredoxin] + H2O = (2E)-4-hydroxy-3-methylbut-2-enyl diphosphate + 2 reduced [2Fe-2S]-[ferredoxin] + 2 H(+) [RHEA:24488]
